# Arginine biosynthesis - Hydrogenobacter thermophilus
KEGG pathway hth00220
Organism: Hydrogenobacter thermophilus (Prokaryotes > Bacteria > Aquificota > Hydrogenobacter)
The steps and any description are KEGG's general ones. This genome's genes are matched to them by orthology.
Class: Metabolism > Amino acid metabolism

Ornithine biosynthesis, glutamate => ornithine (module M00028, complete in this genome):
1) L-Glutamate => N-Acetyl-L-glutamate. Acetyl-CoA + L-Glutamate <=> CoA + N-Acetyl-L-glutamate (R00259, EC 2.3.1.1). Catalysed by amino-acid N-acetyltransferase: HTH_0376; glutamate N-acetyltransferase / amino-acid N-acetyltransferase: argJ (HTH_0828).
2) N-Acetyl-L-glutamate => N-Acetyl-L-glutamate 5-phosphate. ATP + N-Acetyl-L-glutamate <=> ADP + N-Acetyl-L-glutamate 5-phosphate (R02649, EC 2.7.2.8). Catalysed by acetylglutamate kinase: argB (HTH_0295).
3) N-Acetyl-L-glutamate 5-phosphate => N-Acetyl-L-glutamate 5-semialdehyde. N-Acetyl-L-glutamate 5-semialdehyde + Orthophosphate + NADP+ <=> N-Acetyl-L-glutamate 5-phosphate + NADPH + H+ (R03443, EC 1.2.1.38). Catalysed by N-acetyl-gamma-glutamyl-phosphate reductase: argC (HTH_0575).
4) N-Acetyl-L-glutamate 5-semialdehyde => N-Acetylornithine. N-Acetylornithine + 2-Oxoglutarate <=> N-Acetyl-L-glutamate 5-semialdehyde + L-Glutamate (R02283, EC 2.6.1.11). Catalysed by acetylornithine/N-succinyldiaminopimelate aminotransferase: argD (HTH_0424).
5) N-Acetylornithine <=> L-Ornithine. N-Acetylornithine + L-Glutamate <=> L-Ornithine + N-Acetyl-L-glutamate (R02282, EC 2.3.1.35). Catalysed by glutamate N-acetyltransferase / amino-acid N-acetyltransferase: argJ.

Arginine biosynthesis, ornithine => arginine (module M00844, complete in this genome):
1) Carbamoyl phosphate + L-Ornithine => L-Citrulline. Carbamoyl phosphate + L-Ornithine <=> Orthophosphate + L-Citrulline (R01398, EC 2.1.3.3). Catalysed by ornithine carbamoyltransferase: argF (HTH_1200).
2) L-Citrulline + L-Aspartate => N-(L-Arginino)succinate. ATP + L-Citrulline + L-Aspartate <=> AMP + Diphosphate + N-(L-Arginino)succinate (R01954, EC 6.3.4.5). Catalysed by argininosuccinate synthase: argG (HTH_0193).
3) N-(L-Arginino)succinate => L-Arginine + Fumarate. N-(L-Arginino)succinate <=> Fumarate + L-Arginine (R01086, EC 4.3.2.1). Catalysed by argininosuccinate lyase: argH (HTH_1833).

Ornithine-ammonia cycle (module M00978, partly present):
1) Ammonia => L-Glutamine. ATP + L-Glutamate + Ammonia <=> ADP + Orthophosphate + L-Glutamine (R00253, EC 6.3.1.2). Catalysed by glutamine synthetase: glnA (HTH_1585).
2) L-Glutamine => Carbamoyl phosphate. 2 ATP + L-Glutamine + HCO3- + H2O <=> 2 ADP + Orthophosphate + L-Glutamate + Carbamoyl phosphate (R00575, EC 6.3.5.5). Catalysed by carbamoyl-phosphate synthase large subunit: carB1 (HTH_0823), carB2 (HTH_1252); carbamoyl-phosphate synthase small subunit: carA (HTH_1256).
3) Carbamoyl phosphate => L-Citrulline. Reaction R01398 (argF), as in step 1 of module M00844.
4) L-Citrulline => N-(L-Arginino)succinate. Reaction R01954 (argG), as in step 2 of module M00844.
5) N-(L-Arginino)succinate => L-Arginine. Reaction R01086 (argH), as in step 3 of module M00844.
6) L-Arginine => CO2 + Ammonia. Reaction R13308. No gene is listed for this step.

Further reactions:
- L-Glutamine => Ammonia. L-Glutamine + H2O <=> L-Glutamate + Ammonia (R00256, EC 3.5.1.2, 6.3.5.5). Catalysed by carbamoyl-phosphate synthase large subunit: carB1, carB2; carbamoyl-phosphate synthase small subunit: carA; phosphoribosylformylglycinamidine synthase subunit PurQ / glutaminase: purQ (HTH_0434).
- 2-Oxoglutarate => L-Glutamate. L-Aspartate + 2-Oxoglutarate <=> Oxaloacetate + L-Glutamate (R00355, EC 2.6.1.1). Catalysed by aspartate aminotransferase: amnT1 (HTH_0008).

Modules complete in this genome:
- Ornithine biosynthesis, glutamate => ornithine (M00028)
- Arginine biosynthesis, ornithine => arginine (M00844)
